A KEGG organism pathway
Organism: Lottia gigantea (owl limpet) (Eukaryotes > Animals > other Protostomes > Mollusks)
The steps and any description are KEGG's general ones. This genome's genes are matched to them by orthology.

[Reactions]
* 2-Oxo-3-hydroxy-4-phosphobutanoate <=> O-Phospho-4-hydroxy-L-threonine. O-Phospho-4-hydroxy-L-threonine + 2-Oxoglutarate <=> 2-Oxo-3-hydroxy-4-phosphobutanoate + L-Glutamate (R05085, EC 2.6.1.52). Catalysed by phosphoserine aminotransferase: LOTGIDRAFT_192615.
* Pyridoxine phosphate => Pyridoxal phosphate. Pyridoxine phosphate + Oxygen <=> Hydrogen peroxide + Pyridoxal phosphate (R00278, EC 1.4.3.5). Catalysed by pyridoxamine 5'-phosphate oxidase: LOTGIDRAFT_162578.
* D-Ribose 5-phosphate + D-Glyceraldehyde 3-phosphate + L-Glutamine => Pyridoxal phosphate. D-Ribose 5-phosphate + D-Glyceraldehyde 3-phosphate + L-Glutamine <=> Pyridoxal phosphate + L-Glutamate + 3 H2O + Orthophosphate (R10089, EC 4.3.3.6). Catalysed by pyridoxal 5'-phosphate synthase pdxS subunit: LOTGIDRAFT_232087; pyridoxal 5'-phosphate synthase pdxT subunit: LOTGIDRAFT_116826.
* Pyridoxal => Pyridoxal phosphate. ATP + Pyridoxal <=> ADP + Pyridoxal phosphate (R00174, EC 2.7.1.35). Catalysed by pyridoxine kinase: LOTGIDRAFT_144857.
* Pyridoxal phosphate => Pyridoxal. Pyridoxal phosphate + H2O <=> Pyridoxal + Orthophosphate (R00173, EC 3.1.3.74). Catalysed by pyridoxal phosphate phosphatase PHOSPHO2: LOTGIDRAFT_136443.
* Pyridoxine <=> Pyridoxal. Pyridoxine + Oxygen <=> Pyridoxal + Hydrogen peroxide (R01711, EC 1.4.3.5). Catalysed by pyridoxamine 5'-phosphate oxidase: LOTGIDRAFT_162578.
* Pyridoxine => Pyridoxine phosphate. ATP + Pyridoxine <=> ADP + Pyridoxine phosphate (R01909, EC 2.7.1.35). Catalysed by pyridoxine kinase: LOTGIDRAFT_144857.
* Pyridoxine phosphate => Pyridoxine. Pyridoxine + Orthophosphate <=> Pyridoxine phosphate + H2O (R01911, EC 3.1.3.74). Catalysed by pyridoxal phosphate phosphatase PHOSPHO2: LOTGIDRAFT_136443.
* Pyridoxamine phosphate => Pyridoxal phosphate. Pyridoxamine phosphate + H2O + Oxygen <=> Pyridoxal phosphate + Ammonia + Hydrogen peroxide (R00277, EC 1.4.3.5). Catalysed by pyridoxamine 5'-phosphate oxidase: LOTGIDRAFT_162578.
* Pyridoxamine <=> Pyridoxal. Pyridoxamine + H2O + Oxygen <=> Pyridoxal + Ammonia + Hydrogen peroxide (R01710, EC 1.4.3.5). Catalysed by pyridoxamine 5'-phosphate oxidase: LOTGIDRAFT_162578.
* Pyridoxamine => Pyridoxamine phosphate. ATP + Pyridoxamine <=> ADP + Pyridoxamine phosphate (R02493, EC 2.7.1.35). Catalysed by pyridoxine kinase: LOTGIDRAFT_144857.
* Pyridoxamine phosphate => Pyridoxamine. Pyridoxamine + Orthophosphate <=> Pyridoxamine phosphate + H2O (R02494, EC 3.1.3.74). Catalysed by pyridoxal phosphate phosphatase PHOSPHO2: LOTGIDRAFT_136443.

The pathway described above: Vitamin B6 metabolism - Lottia gigantea (owl limpet)
KEGG pathway lgi00750
Class: Metabolism > Metabolism of cofactors and vitamins

[Modules complete in this genome]
* Pyridoxal phosphate biosynthesis, R5P + glyceraldehyde-3P + glutamine => pyridoxal-P (M00916)
